(R)-pantothenate biosynthesis in Thermoanaerobacterium aotearoense SCUT27

Class: Cofactor biosynthesis. Proteins placed by automatic annotation (unreviewed entries).

Sub-pathway: (R)-pantoate from 3-methyl-2-oxobutanoate
Step 1 of 2: 3-methyl-2-oxobutanoate hydroxymethyltransferase (EC 2.1.2.11). Genes: panB (V518_2329, W9E900)
  (6R)-5,10-methylene-5,6,7,8-tetrahydrofolate + 3-methyl-2-oxobutanoate + H2O = 2-dehydropantoate + (6S)-5,6,7,8-tetrahydrofolate [RHEA:11824]

Sub-pathway: beta-alanine from L-aspartate
Step 1 of 1: aspartate 1-decarboxylase (EC 4.1.1.11). Genes: panD (V518_2331, W9E7J9)
  L-aspartate + H(+) = beta-alanine + CO2 [RHEA:19497]

Sub-pathway: (R)-pantothenate from (R)-pantoate and beta-alanine
Step 1 of 1: pantoate--beta-alanine ligase (AMP-forming) (EC 6.3.2.1). Genes: panC (V518_2330, W9E7N5)
  (R)-pantoate + beta-alanine + ATP = (R)-pantothenate + AMP + diphosphate + H(+) [RHEA:10912]
